Aromatic Compound degradation in Nitratireductor aquibiodomus NL21 JCM 21793
Subsystem of EMBL GEMs Nitratireductor aquibiodomus NL21 JCM 21793, a genome-scale metabolic model of Nitratireductor aquibiodomus NL21 JCM 21793. It holds 7 reactions and 2 genes.
The model file names no subsystems; reactions are grouped by the subsystem or pathway that their identifiers have in BiGG, VMH, KEGG or MetaCyc, so a group may be only a fragment of its pathway.

reaction | equation | compartment | EC | gene rule | PMID
Benzoylsuccinyl-CoA thiolase | CoA + 4 H+ + O-Succinylbenzoyl-CoA ⇌ Succinyl-CoA + Benzoyl-CoA | cytosol | - | - | -
Succinyl:4-hydroxybenzoate CoA transferase | 4-Hydroxybenzoate + Succinyl-CoA ⇌ Succinate + 4 hydroxybenoyl CoA | cytosol | - | - | -
Benzyl alcohol dehydrogenase | NAD+ + Benzyl alcohol ⇌ H+ + NADH + Benzaldehyde | cytosol | 1.1.1.90 | - | -
Benzaldehyde dehydrogenase | H2O + NAD+ + Benzaldehyde → 2 H+ + NADH + Benzoate | cytosol | 1.2.1.29 | WP_025030959.1 | -
Benzoate CoA ligase | ATP + CoA + 4 H+ + Benzoate → AMP + Diphosphate + Benzoyl-CoA | cytosol | 6.2.1.25 | WP_025029335.1 | -
VNDH 2 | H2O + NAD+ + 4-Hydroxybenzaldehyde → 4-Hydroxybenzoate + 2 H+ + NADH | cytosol | 1.2.1.64 | WP_025030959.1 | -
4-hydroxybenzoate--coenzyme A ligase | 4-Hydroxybenzoate + ATP + CoA → AMP + Diphosphate + 4 hydroxybenoyl CoA | cytosol | 6.2.1.27 | WP_025029335.1 | -

Genes: WP_025029335.1, WP_025030959.1